Glutathione redox reactions I

Organism: Papaver somniferum
Source: Plant Reactome R-PSO-1119437

Inferred computationally, by protein orthology, from the curated rice pathway; names of forms and residue numbers follow that pathway's proteins.

Parent pathway: Cofactor biosyntheses

Steps in order:

Reaction 1: glutathione peroxidase
Reaction: H2O2 + 2 GSH → GSSG + 2 H2O
Compartment: cytosol
Catalyst: Glutathione peroxidase., glutathione peroxidase activity (EC 1.11.1.9)
Where:
  GSH = glutathionate(1-)
  GSSG = glutathione disulfide(2-)
  Glutathione peroxidase. = any of LOC113355303, Homologues of glutathione peroxidase (LOC_OS06G08670.1), Homologues of glutathione peroxidase domain containing protein (LOC_OS04G46960.1), Homologues of glutathione peroxidase (LOC_OS11G18170.1)
  Homologues of glutathione peroxidase (LOC_OS06G08670.1) = any of LOC113300039, LOC113301160
  Homologues of glutathione peroxidase domain containing protein (LOC_OS04G46960.1) = any of LOC113273619, LOC113304227, LOC113274608
  Homologues of glutathione peroxidase (LOC_OS11G18170.1) = any of LOC113284074, LOC113316226, LOC113278373
Next: step 2

Reaction 2: Glutathione-disulfide reductase
Reaction: GSSG + NADPH + H+ → 2 GSH + NADP+
Compartment: cytosol
Catalyst: Homologues of glutathione-disulfide reductase (LOC_OS03G06740.1), glutathione-disulfide reductase (NADPH) activity (EC 1.8.1.7)
Where:
  Homologues of glutathione-disulfide reductase (LOC_OS03G06740.1) = any of LOC113356125, LOC113306731
Next: step 1

Genes (11): LOC113273619, LOC113274608, LOC113278373, LOC113284074, LOC113300039, LOC113301160, LOC113304227, LOC113306731, LOC113316226, LOC113355303, LOC113356125